Nutrient uptake > sulfur assimilation
Lolium perenne, MapMan bin assignment (PLAZA 5.0)

Identifier: 25.2
Parent bin: Nutrient uptake
Child terms with annotated genes: Nutrient uptake > sulfur assimilation > sulfate assimilation (6); Nutrient uptake > sulfur assimilation > sulfite detoxification (1)

Nutrient uptake > sulfur assimilation > sulfate assimilation (6):
V3.Lp_chr1_0G16970, V3.Lp_chr2_0G1940, V3.Lp_chr2_0G6298, V3.Lp_chr2_0G8008, V3.Lp_chr4_0G24348, V3.Lp_chr4_0G5650

Nutrient uptake > sulfur assimilation > sulfite detoxification (1):
V3.Lp_chr7_0.1G4060
